A KEGG organism pathway
Organism: Metarhizium acridum (Eukaryotes > Fungi > Ascomycetes > Sordariomycetes)
Genes are placed on KEGG's reference pathway by orthology. The organism may not use every step.

## Reactions
- 1-Methylxanthine => 1-Methyluric acid. 1-Methylxanthine + H2O + Oxygen <=> 1-Methyluric acid + Hydrogen peroxide (R07942, EC 1.17.3.2). Catalysed by xanthine dehydrogenase/oxidase: J3458_011736 (90963020).
- 1,3,7-Trimethyluric acid => 3,6,8-Trimethylallantoin. 1,3,7-Trimethyluric acid + Oxygen + 2 H2O <=> 3,6,8-Trimethylallantoin + CO2 + Hydrogen peroxide (R07981, EC 1.7.3.3). Catalysed by urate oxidase: J3458_001022 (19245969).
- 1,7-Dimethylxanthine => 1,7-Dimethyluric acid. 1,7-Dimethylxanthine + Oxygen + H2O <=> 1,7-Dimethyluric acid + Hydrogen peroxide (R07977, EC 1.17.3.2). Catalysed by xanthine dehydrogenase/oxidase: J3458_011736.
- Theobromine => 3,7-Dimethyluric acid. Theobromine + H2O + Oxygen <=> 3,7-Dimethyluric acid + Hydrogen peroxide (R07978, EC 1.17.3.2). Catalysed by xanthine dehydrogenase/oxidase: J3458_011736.
- 7-Methylxanthine => 7-Methyluric acid. 7-Methylxanthine + Oxygen + H2O <=> 7-Methyluric acid + Hydrogen peroxide (R07979, EC 1.17.3.2). Catalysed by xanthine dehydrogenase/oxidase: J3458_011736.

Name of this pathway: Caffeine metabolism - Metarhizium acridum
KEGG pathway maw00232
Class: Metabolism > Biosynthesis of other secondary metabolites
